A KEGG organism pathway
Organism: Cupriavidus metallidurans (Prokaryotes > Bacteria > Betaproteobacteria > Cupriavidus)
Genes are placed on KEGG's reference pathway by orthology. The organism may not use every step.

[Reactions]
L-Tyrosine <=> 3-(4-Hydroxyphenyl)pyruvate. L-Tyrosine + 2-Oxoglutarate <=> 3-(4-Hydroxyphenyl)pyruvate + L-Glutamate (R00734, EC 2.6.1.57, 2.6.1.9). Catalysed by histidinol-phosphate aminotransferase: hisC1 (Rmet_0717), hisC (Rmet_3247); aromatic-amino-acid transaminase: tyrB (Rmet_1018), tyrB (Rmet_4927).
Prephenate => 3-(4-Hydroxyphenyl)pyruvate. Prephenate + NAD+ <=> 3-(4-Hydroxyphenyl)pyruvate + CO2 + NADH + H+ (R01728, EC 1.3.1.12). Catalysed by prephenate dehydrogenase: tyrA (Rmet_0718).

Name of this pathway: Novobiocin biosynthesis - Cupriavidus metallidurans
KEGG pathway rme00401
Class: Metabolism > Biosynthesis of other secondary metabolites
